# Predicted complex ACAA1-NANOS1-PEX13-PEX14 and others
Organism: Homo sapiens
Complex Portal accession: CPX-13972

Components:
- PEX7 (Peroxisomal targeting signal 2 receptor, UniProt O00628)
- PHYH (Phytanoyl-CoA dioxygenase, peroxisomal, UniProt O14832)
- PEX14 (Peroxisomal membrane protein PEX14, UniProt O75381)
- ACAA1 (3-ketoacyl-CoA thiolase, peroxisomal, UniProt P09110)
- PEX5 (Peroxisomal targeting signal 1 receptor, UniProt P50542)
- PEX39 (Peroxisomal biogenesis factor 39, UniProt Q5I0X4)
- NANOS1 (Nanos homolog 1, UniProt Q8WY41)
- PEX13 (Peroxisomal membrane protein PEX13, UniProt Q92968)
- SPX (Spexin, UniProt Q9BT56)

hu.MAP: huMAP3_13970.1
Evidence: machine learning method evidence used in automatic assertion (ECO:0008004)